# DNA replication - Spiroplasma taiwanense
KEGG pathway stai03030
Organism: Spiroplasma taiwanense (Prokaryotes > Bacteria > Mycoplasmatota > Spiroplasma)
Derived from the reference map by orthology, which does not show that the pathway is active here.
Class: Genetic Information Processing > Replication and repair

A complex network of interacting proteins and enzymes is required for DNA replication. Generally, DNA replication follows a multistep enzymatic pathway. At the DNA replication fork, a DNA helicase (DnaB or MCM complex) precedes the DNA synthetic machinery and unwinds the duplex parental DNA in cooperation with the SSB or RPA. On the leading strand, replication occurs continuously in a 5 to 3 direction, whereas on the lagging strand, DNA replication occurs discontinuously by synthesis and joining of short Okazaki fragments. In prokaryotes, the leading strand replication apparatus consists of a DNA polymerase (pol III core), a sliding clamp (beta), and a clamp loader (gamma delta complex). The DNA primase (DnaG) is needed to form RNA primers. Normally, during replication of the lagging-strand DNA template, an RNA primer is removed either by an RNase H or by the 5 to 3 exonuclease activity of DNA pol I, and the DNA ligase joins the Okazaki fragments. In eukaryotes, three DNA polymerases (alpha, delta, and epsilon) have been identified. DNA primase forms a permanent complex with DNA polymerase alpha. PCNA and RFC function as a clamp and a clamp loader. FEN 1 and RNase H1 remove the RNA from the Okazaki fragments and DNA ligase I joins the DNA.

Genes:
* dnaE (STAIW_v1c09610): DNA polymerase III subunit alpha [K02337; EC 2.7.7.7]
* polC (STAIW_v1c08380): DNA polymerase III subunit alpha (PolC) [K03763; EC 2.7.7.7]
* dnaX (STAIW_v1c00070): DNA polymerase III subunits gamma and tau [K02343; EC 2.7.7.7]
* holB (STAIW_v1c00100): DNA polymerase III subunit delta' [K02341; EC 2.7.7.7]
* holA (STAIW_v1c05890): DNA polymerase III subunit delta [K02340; EC 2.7.7.7]
* dnaN (STAIW_v1c00020): DNA polymerase III subunit beta [K02338; EC 2.7.7.7]
* dnaC (STAIW_v1c00250): replicative DNA helicase [K02314; EC 5.6.2.3]
* dnaG (STAIW_v1c08210): DNA primase [K02316; EC 2.7.7.101]
* ssbA (STAIW_v1c00220): single-strand DNA-binding protein [K03111]
* ssbA (STAIW_v1c04480): single-strand DNA-binding protein [K03111]
* rnhB (STAIW_v1c03110): ribonuclease HII [K03470; EC 3.1.26.4]
* rnhC (STAIW_v1c08520): ribonuclease HIII [K03471; EC 3.1.26.4]
* polA (STAIW_v1c09600): DNA polymerase I [K02335; EC 2.7.7.7]
* ligA (STAIW_v1c01490): NAD-dependent DNA ligase [K01972; EC 6.5.1.2]
